L-cysteine biosynthesis in Streptomyces puniciscabiei

Class: Amino-acid biosynthesis. Proteins placed by automatic annotation (unreviewed entries).

Sub-pathway: L-cysteine from L-homocysteine and L-serine
Step 1 of 2: cystathionine beta-synthase (EC 4.2.1.22). Genes: FB563_3602 (A0A542UHK8)
  L-homocysteine + L-serine = L,L-cystathionine + H2O [RHEA:10112]
